Glycerophospholipid metabolism in Collinsella aerofaciens ERR2230145
Subsystem of AGORA2 Collinsella aerofaciens ERR2230145, a genome-scale metabolic model of Collinsella aerofaciens ERR2230145, version 2.01. It holds 98 reactions and 15 genes.

1. 14-methyl-hexa-decanoyl-ACP[acyl-carrier-protein] transferase (AIHPDCOATA), EC 2.3.1.180
   14-methyl-hexa-decanoyl-ACP + Coenzyme A <=> acyl carrier protein + fa12coa,Anteiso-C17:0 CoA Anteisoheptadecanoyl-CoA  (cytosol)
   Genes: ERR2230145.contigs.RAST.CDS.1809

2. 2-methylbutanoyl-CoA[acyl-carrier-protein] transferase (2MBCOATA), EC 2.3.1.180
   2-methylbutanoyl-CoA(4-) + acyl carrier protein <=> 2-methylbutanoyl-ACP,2-methylbutyryl-ACP + Coenzyme A  (cytosol)
   Genes: ERR2230145.contigs.RAST.CDS.1809

3. 12-methyl-tetra-decanoyl-ACP[acyl-carrier-protein] transferase (AIPDCOATA), EC 2.3.1.180
   12-methyl-tetra-decanoyl-ACP + Coenzyme A <=> acyl carrier protein + fa4coa,Anteiso-C15:0 CoA Anteisopentadecanoyl-CoA  (cytosol)
   Genes: ERR2230145.contigs.RAST.CDS.1809

4. 2-methylpropionyl-CoA[acyl-carrier-protein] transferase (IBCOATA), EC 2.3.1.180
   acyl carrier protein + isobutyryl-CoA(4-) <=> 2-methylpropionyl-ACP,isobutyryl-ACP + Coenzyme A  (cytosol)
   Genes: ERR2230145.contigs.RAST.CDS.1809

5. 14-methyl-pentadecanoyl-ACP[acyl-carrier-protein] transferase (IHDCOATA), EC 2.3.1.180
   14-methyl-pentadecanoyl-ACP + Coenzyme A <=> acyl carrier protein + fa6coa,Iso-C16:0 CoA Isohexadecanoyl-CoA  (cytosol)
   Genes: ERR2230145.contigs.RAST.CDS.1809

6. 15-methyl-hexa-decanoyl-ACP[acyl-carrier-protein] transferase (IHPDCOATA), EC 2.3.1.180
   15-methyl-hexa-decanoyl-ACP + Coenzyme A <=> acyl carrier protein + fa11coa, Iso-C17:0 CoA Isoheptadecanoyl-CoA  (cytosol)
   Genes: ERR2230145.contigs.RAST.CDS.1809

7. 13-methyl-tetra-decanoyl-ACP[acyl-carrier-protein] transferase (IPDCOATA), EC 2.3.1.180
   13-methyl-tetra-decanoyl-ACP + Coenzyme A <=> acyl carrier protein + fa3coa,Iso-C15:0 CoA Isopentadecanoyl-CoA  (cytosol)
   Genes: ERR2230145.contigs.RAST.CDS.1809

8. 12-methyl-tridecanoyl-ACP[acyl-carrier-protein] transferase (ITDCOATA), EC 2.3.1.180
   12-methyl-tridecanoyl-ACP + Coenzyme A <=> acyl carrier protein + fa1coa,Iso-C14:0 CoA Isotetradecanoyl-CoA  (cytosol)
   Genes: ERR2230145.contigs.RAST.CDS.1809

9. 3-methylbutanoyl-CoA[acyl-carrier-protein] transferase (IVCOATA), EC 2.3.1.180
   acyl carrier protein + Isovaleryl-CoA <=> 3-methylbutanoyl-ACP,isovaleryl-ACP + Coenzyme A  (cytosol)
   Genes: ERR2230145.contigs.RAST.CDS.1809

10. hexadecanoyl-ACP[acyl-carrier-protein] transferase (PMTCOATA), EC 2.3.1.180
   Coenzyme A + Palmitoyl-ACP (n-C16:0ACP) <=> acyl carrier protein + Palmitoyl-CoA (n-C16:0CoA)  (cytosol)
   Genes: ERR2230145.contigs.RAST.CDS.1809

11. stearyl-ACP[acyl-carrier-protein] transferase (STCOATA), EC 2.3.1.180
   Coenzyme A + Octadecanoyl-ACP (n-C18:0ACP) <=> acyl carrier protein + Stearoyl-CoA (n-C18:0CoA)  (cytosol)
   Genes: ERR2230145.contigs.RAST.CDS.1809

12. tetradecanoyl-ACP[acyl-carrier-protein] transferase (TDCOATA), EC 2.3.1.180
   Coenzyme A + Myristoyl-ACP (n-C14:0ACP) <=> acyl carrier protein + Tetradecanoyl-CoA (n-C14:0CoA)  (cytosol)
   Genes: ERR2230145.contigs.RAST.CDS.1809

13. myristoyl-1-acylglycerol-3-phosphate O-acyltransferase (ACOAAGPAT140), EC 2.3.1.51
   1-tetradecanoyl-sn-glycerol 3-phosphate + Tetradecanoyl-CoA (n-C14:0CoA) => Coenzyme A + 1,2-ditetradecanoyl-sn-glycerol 3-phosphate  (cytosol)
   Genes: ERR2230145.contigs.RAST.CDS.1328

14. CDP-diacylglycerol synthetase (n-C14:0) (DASYN140), EC 2.7.7.41
   CTP + proton + 1,2-ditetradecanoyl-sn-glycerol 3-phosphate => CDP-1,2-ditetradecanoylglycerol + Diphosphate  (cytosol)
   Genes: ERR2230145.contigs.RAST.CDS.1178

15. Phosphatidylglycerol synthase (n-C14:0) (PGSA140), EC 2.7.8.5
   CDP-1,2-ditetradecanoylglycerol + Glycerol 3-phosphate => CMP + proton + Phosphatidylglycerophosphate (ditetradecanoyl, n-C14:0)  (cytosol)
   Genes: ERR2230145.contigs.RAST.CDS.1287 or ERR2230145.contigs.RAST.CDS.1310

16. stearoyl-1-acylglycerol-3-phosphate O-acyltransferase (ACOAAGPAT180), EC 2.3.1.51
   1-octadecanoyl-sn-glycerol 3-phosphate + Stearoyl-CoA (n-C18:0CoA) => Coenzyme A + 1,2-dioctadecanoyl-sn-glycerol 3-phosphate  (cytosol)
   Genes: ERR2230145.contigs.RAST.CDS.1328

17. CDP-diacylglycerol synthetase (n-C18:0) (DASYN180), EC 2.7.7.41
   CTP + proton + 1,2-dioctadecanoyl-sn-glycerol 3-phosphate => CDP-1,2-dioctadecanoylglycerol + Diphosphate  (cytosol)
   Genes: ERR2230145.contigs.RAST.CDS.1178

18. Phosphatidylglycerol synthase (n-C18:0) (PGSA180), EC 2.7.8.5
   CDP-1,2-dioctadecanoylglycerol + Glycerol 3-phosphate => CMP + proton + Phosphatidylglycerophosphate (dioctadecanoyl, n-C18:0)  (cytosol)
   Genes: ERR2230145.contigs.RAST.CDS.1287 or ERR2230145.contigs.RAST.CDS.1310

19. phosphatidylglycerol phosphate phosphatase (n-C18:0) (PGPP180), EC 3.1.3.27
   Water + Phosphatidylglycerophosphate (dioctadecanoyl, n-C18:0) => Phosphatidylglycerol (dioctadecanoyl, n-C18:0) + hydrogenphosphate  (cytosol)

20. stearoyl-cardiolipin synthase (CLPNS180), EC 2.7.8.-
   2 Phosphatidylglycerol (dioctadecanoyl, n-C18:0) <=> cardiolipin (tetraoctadecanoyl, n-C18:0) + Glycerol  (cytosol)

21. anteisoheptadecanoyl-cardiolipin synthase (CLPNSAI17), EC 2.7.8.-
   2 Phosphatidylglycerol (14-methyl-hexadecanoyl, anteiso-C17) <=> cardiolipin (14-methyl-hexadecanoyl, anteiso-C17) + Glycerol  (cytosol)

22. isoheptadecanoyl-cardiolipin synthase (CLPNSI17), EC 2.7.8.-
   2 Phosphatidylglycerol (15-methyl-hexadecanoyl, iso-C17) <=> cardiolipin (15-methyl-hexadecanoyl, iso-C17) + Glycerol  (cytosol)

23. Glycerol dehydrogenase (GLYCDx), EC 1.1.1.6
   Glycerol + Nicotinamide adenine dinucleotide => glycerone + proton + Nicotinamide adenine dinucleotide - reduced  (cytosol)
   Genes: ERR2230145.contigs.RAST.CDS.1920 or ERR2230145.contigs.RAST.CDS.844 or ERR2230145.contigs.RAST.CDS.845

24. Glycerol Kinase (GLYK), EC 2.7.1.30
   ATP + Glycerol => ADP + Glycerol 3-phosphate + proton  (cytosol)
   Genes: ERR2230145.contigs.RAST.CDS.1472

25. glycerol-3-phosphate acyltransferase (C12:0) (G3PAT120), EC 2.3.1.15
   Dodecanoyl-ACP (n-C12:0ACP) + Glycerol 3-phosphate => 1-acyl-sn-glycerol 3-phosphate(2-) + acyl carrier protein  (cytosol)
   Genes: ERR2230145.contigs.RAST.CDS.284 and ERR2230145.contigs.RAST.CDS.1324

26. 1-tetradecanoyl-sn-glycerol 3-phosphate O-acyltransferase (n-C12:0) (AGPAT120), EC 2.3.1.51
   1-acyl-sn-glycerol 3-phosphate(2-) + Dodecanoyl-ACP (n-C12:0ACP) => acyl carrier protein + 1,2-didodecanoyl-sn-glycerol 3-phosphate  (cytosol)
   Genes: ERR2230145.contigs.RAST.CDS.1328

27. CDP-diacylglycerol synthetase (n-C12:0) (DASYN120), EC 2.7.7.41
   CTP + proton + 1,2-didodecanoyl-sn-glycerol 3-phosphate => CDP-1,2-didodecanoylglycerol + Diphosphate  (cytosol)
   Genes: ERR2230145.contigs.RAST.CDS.1178

28. Phosphatidylglycerol synthase (n-C12:0) (PGSA120), EC 2.7.8.5
   CDP-1,2-didodecanoylglycerol + Glycerol 3-phosphate => CMP + proton + Phosphatidylglycerophosphate (didodecanoyl, n-C12:0)  (cytosol)
   Genes: ERR2230145.contigs.RAST.CDS.1287 or ERR2230145.contigs.RAST.CDS.1310

29. glycerol-3-phosphate acyltransferase (C14:0) (G3PAT140), EC 2.3.1.15
   Glycerol 3-phosphate + Myristoyl-ACP (n-C14:0ACP) => 1-tetradecanoyl-sn-glycerol 3-phosphate + acyl carrier protein  (cytosol)
   Genes: ERR2230145.contigs.RAST.CDS.1324 and ERR2230145.contigs.RAST.CDS.284

30. 1-tetradecanoyl-sn-glycerol 3-phosphate O-acyltransferase (n-C14:0) (AGPAT140), EC 2.3.1.51
   1-tetradecanoyl-sn-glycerol 3-phosphate + Myristoyl-ACP (n-C14:0ACP) => acyl carrier protein + 1,2-ditetradecanoyl-sn-glycerol 3-phosphate  (cytosol)
   Genes: ERR2230145.contigs.RAST.CDS.1328

31. glycerol-3-phosphate acyltransferase (C14:1) (G3PAT141), EC 2.3.1.15
   Glycerol 3-phosphate + cis-tetradec-7-enoyl-[acyl-carrier protein] (n-C14:1) => 1-tetradec-7-enoyl-sn-glycerol 3-phosphate + acyl carrier protein  (cytosol)
   Genes: ERR2230145.contigs.RAST.CDS.1324 and ERR2230145.contigs.RAST.CDS.284

32. 1-tetradec-7-enoyl-sn-glycerol 3-phosphate O-acyltransferase (n-C14:1) (AGPAT141), EC 2.3.1.51
   1-tetradec-7-enoyl-sn-glycerol 3-phosphate + cis-tetradec-7-enoyl-[acyl-carrier protein] (n-C14:1) => acyl carrier protein + 1,2-ditetradec-7-enoyl-sn-glycerol 3-phosphate  (cytosol)
   Genes: ERR2230145.contigs.RAST.CDS.1328

33. CDP-diacylglycerol synthetase (n-C14:1) (DASYN141), EC 2.7.7.41
   CTP + proton + 1,2-ditetradec-7-enoyl-sn-glycerol 3-phosphate => CDP-1,2-ditetradec-7-enoylglycerol + Diphosphate  (cytosol)
   Genes: ERR2230145.contigs.RAST.CDS.1178

34. Phosphatidylglycerol synthase (n-C14:1) (PGSA141), EC 2.7.8.5
   CDP-1,2-ditetradec-7-enoylglycerol + Glycerol 3-phosphate => CMP + proton + Phosphatidylglycerophosphate (ditetradec-7-enoyl, n-C14:1)  (cytosol)
   Genes: ERR2230145.contigs.RAST.CDS.1287 or ERR2230145.contigs.RAST.CDS.1310

35. glycerol-3-phosphate acyltransferase (C16:0) (G3PAT160), EC 2.3.1.15
   Glycerol 3-phosphate + Palmitoyl-ACP (n-C16:0ACP) => 1-hexadecanoyl-sn-glycerol 3-phosphate + acyl carrier protein  (cytosol)
   Genes: ERR2230145.contigs.RAST.CDS.1324 and ERR2230145.contigs.RAST.CDS.284

36. palmitoyl-1-acylglycerol-3-phosphate O-acyltransferase (ACOAAGPAT160), EC 2.3.1.51
   1-hexadecanoyl-sn-glycerol 3-phosphate + Palmitoyl-CoA (n-C16:0CoA) => Coenzyme A + 1,2-dihexadecanoyl-sn-glycerol 3-phosphate  (cytosol)
   Genes: ERR2230145.contigs.RAST.CDS.1328

37. CDP-diacylglycerol synthetase (n-C16:0) (DASYN160), EC 2.7.7.41
   CTP + proton + 1,2-dihexadecanoyl-sn-glycerol 3-phosphate => CDP-1,2-dihexadecanoylglycerol + Diphosphate  (cytosol)
   Genes: ERR2230145.contigs.RAST.CDS.1178

38. Phosphatidylglycerol synthase (n-C16:0) (PGSA160), EC 2.7.8.5
   CDP-1,2-dihexadecanoylglycerol + Glycerol 3-phosphate => CMP + proton + Phosphatidylglycerophosphate (dihexadecanoyl, n-C16:0)  (cytosol)
   Genes: ERR2230145.contigs.RAST.CDS.1287 or ERR2230145.contigs.RAST.CDS.1310

39. 1-hexadecanoyl-sn-glycerol 3-phosphate O-acyltransferase (n-C16:0) (AGPAT160), EC 2.3.1.51
   1-hexadecanoyl-sn-glycerol 3-phosphate + Palmitoyl-ACP (n-C16:0ACP) => acyl carrier protein + 1,2-dihexadecanoyl-sn-glycerol 3-phosphate  (cytosol)
   Genes: ERR2230145.contigs.RAST.CDS.1328

40. glycerol-3-phosphate acyltransferase (C16:1) (G3PAT161), EC 2.3.1.15
   Glycerol 3-phosphate + cis-hexadec-9-enoyl-[acyl-carrier protein] (n-C16:1) => 1-hexadec-9-enoyl-sn-glycerol 3-phosphate + acyl carrier protein  (cytosol)
   Genes: ERR2230145.contigs.RAST.CDS.1324 and ERR2230145.contigs.RAST.CDS.284

41. 1-hexadec-7-enoyl-sn-glycerol 3-phosphate O-acyltransferase (n-C16:1) (AGPAT161), EC 2.3.1.51
   1-hexadec-9-enoyl-sn-glycerol 3-phosphate + cis-hexadec-9-enoyl-[acyl-carrier protein] (n-C16:1) => acyl carrier protein + 1,2-dihexadec-9-enoyl-sn-glycerol 3-phosphate  (cytosol)
   Genes: ERR2230145.contigs.RAST.CDS.1328

42. CDP-diacylglycerol synthetase (n-C16:1) (DASYN161), EC 2.7.7.41
   CTP + proton + 1,2-dihexadec-9-enoyl-sn-glycerol 3-phosphate => CDP-1,2-dihexadec-9-enoylglycerol + Diphosphate  (cytosol)
   Genes: ERR2230145.contigs.RAST.CDS.1178

43. Phosphatidylglycerol synthase (n-C16:1) (PGSA161), EC 2.7.8.5
   CDP-1,2-dihexadec-9-enoylglycerol + Glycerol 3-phosphate => CMP + proton + Phosphatidylglycerophosphate (dihexadec-9-enoyl, n-C16:1)  (cytosol)
   Genes: ERR2230145.contigs.RAST.CDS.1287 or ERR2230145.contigs.RAST.CDS.1310

44. glycerol-3-phosphate acyltransferase (C18:0) (G3PAT180), EC 2.3.1.15
   Glycerol 3-phosphate + Octadecanoyl-ACP (n-C18:0ACP) => 1-octadecanoyl-sn-glycerol 3-phosphate + acyl carrier protein  (cytosol)
   Genes: ERR2230145.contigs.RAST.CDS.1324 and ERR2230145.contigs.RAST.CDS.284

45. 1-octadecanoyl-sn-glycerol 3-phosphate O-acyltransferase (n-C18:0) (AGPAT180), EC 2.3.1.51
   1-octadecanoyl-sn-glycerol 3-phosphate + Octadecanoyl-ACP (n-C18:0ACP) => acyl carrier protein + 1,2-dioctadecanoyl-sn-glycerol 3-phosphate  (cytosol)
   Genes: ERR2230145.contigs.RAST.CDS.1328

46. glycerol-3-phosphate acyltransferase (C18:1) (G3PAT181), EC 2.3.1.15
   Glycerol 3-phosphate + cis-octadec-11-enoyl-[acyl-carrier protein] (n-C18:1) => 1-octadec-11-enoyl-sn-glycerol 3-phosphate + acyl carrier protein  (cytosol)
   Genes: ERR2230145.contigs.RAST.CDS.1324 and ERR2230145.contigs.RAST.CDS.284

47. 1-octadec-7-enoyl-sn-glycerol 3-phosphate O-acyltransferase (n-C18:1) (AGPAT181), EC 2.3.1.51
   1-octadec-11-enoyl-sn-glycerol 3-phosphate + cis-octadec-11-enoyl-[acyl-carrier protein] (n-C18:1) => acyl carrier protein + 1,2-dioctadec-11-enoyl-sn-glycerol 3-phosphate  (cytosol)
   Genes: ERR2230145.contigs.RAST.CDS.1328

48. CDP-diacylglycerol synthetase (n-C18:1) (DASYN181), EC 2.7.7.41
   CTP + proton + 1,2-dioctadec-11-enoyl-sn-glycerol 3-phosphate => CDP-1,2-dioctadec-11-enoylglycerol + Diphosphate  (cytosol)
   Genes: ERR2230145.contigs.RAST.CDS.1178

49. Phosphatidylglycerol synthase (n-C18:1) (PGSA181), EC 2.7.8.5
   CDP-1,2-dioctadec-11-enoylglycerol + Glycerol 3-phosphate => CMP + proton + Phosphatidylglycerophosphate (dioctadec-11-enoyl, n-C18:1)  (cytosol)
   Genes: ERR2230145.contigs.RAST.CDS.1310 or ERR2230145.contigs.RAST.CDS.1287

50. anteisopentadecanoyl-glycerol-3-phosphate O-acyltransferase (G3PATAI15), EC 2.3.1.15
   fa4coa,Anteiso-C15:0 CoA Anteisopentadecanoyl-CoA + Glycerol 3-phosphate + proton => 1-anteisopentadecanoyl-sn-glycerol 3-phosphate (12-methyl-tetradecanoyl, anteiso-C15) + Coenzyme A  (cytosol)
   Genes: ERR2230145.contigs.RAST.CDS.284 and ERR2230145.contigs.RAST.CDS.1324

51. anteisopentadecanoyl-1-acylglycerol-3-phosphate O-acyltransferase (ACOAAGPATAI15), EC 2.3.1.51
   1-anteisopentadecanoyl-sn-glycerol 3-phosphate (12-methyl-tetradecanoyl, anteiso-C15) + fa4coa,Anteiso-C15:0 CoA Anteisopentadecanoyl-CoA => Coenzyme A + proton + 1,2-dianteisopentadecanoyl-sn-glycerol 3-phosphate (12-methyl-tetradecanoyl, anteiso-C15)  (cytosol)
   Genes: ERR2230145.contigs.RAST.CDS.1328

52. anteisopentadecanoyl-phosphatidate cytidylyltransferase (DASYNAI15), EC 2.7.7.41
   CTP + proton + 1,2-dianteisopentadecanoyl-sn-glycerol 3-phosphate (12-methyl-tetradecanoyl, anteiso-C15) => CDP-1,2-dianteisopentadecanoylglycerol (12-methyl-tetradecanoyl, anteiso-C15) + Diphosphate  (cytosol)
   Genes: ERR2230145.contigs.RAST.CDS.1178

53. anteisopentadecanoyl-CDPdiacylglycerolsn-glycerol-3-phosphate 3-phosphatidyltransferase (PGSAAI15), EC 2.7.8.5
   CDP-1,2-dianteisopentadecanoylglycerol (12-methyl-tetradecanoyl, anteiso-C15) + Glycerol 3-phosphate => CMP + proton + Phosphatidylglycerophosphate (12-methyl-tetradecanoyl, anteiso-C15)  (cytosol)
   Genes: ERR2230145.contigs.RAST.CDS.1310 or ERR2230145.contigs.RAST.CDS.1287

54. anteisoheptadecanoyl-glycerol-3-phosphate O-acyltransferase (G3PATAI17), EC 2.3.1.15
   fa12coa,Anteiso-C17:0 CoA Anteisoheptadecanoyl-CoA + Glycerol 3-phosphate => 1-anteisoheptadecanoyl-sn-glycerol 3-phosphate (14-methyl-hexadecanoyl, anteiso-C17) + Coenzyme A  (cytosol)
   Genes: ERR2230145.contigs.RAST.CDS.284 and ERR2230145.contigs.RAST.CDS.1324

55. anteisoheptadecanoyl-1-acylglycerol-3-phosphate O-acyltransferase (ACOAAGPATAI17), EC 2.3.1.51
   1-anteisoheptadecanoyl-sn-glycerol 3-phosphate (14-methyl-hexadecanoyl, anteiso-C17) + fa12coa,Anteiso-C17:0 CoA Anteisoheptadecanoyl-CoA => Coenzyme A + 1,2-dianteisoheptadecanoyl-sn-glycerol 3-phosphate (14-methyl-hexadecanoyl, anteiso-C17)  (cytosol)
   Genes: ERR2230145.contigs.RAST.CDS.1328

56. anteisoheptadecanoyl-phosphatidate cytidylyltransferase (DASYNAI17), EC 2.7.7.41
   CTP + proton + 1,2-dianteisoheptadecanoyl-sn-glycerol 3-phosphate (14-methyl-hexadecanoyl, anteiso-C17) => CDP-1,2-dianteisoheptadecanoylglycerol (14-methyl-hexadecanoyl, anteiso-C17) + Diphosphate  (cytosol)
   Genes: ERR2230145.contigs.RAST.CDS.1178

57. anteisoheptadecanoyl-CDPdiacylglycerolsn-glycerol-3-phosphate 3-phosphatidyltransferase (PGSAAI17), EC 2.7.8.5
   CDP-1,2-dianteisoheptadecanoylglycerol (14-methyl-hexadecanoyl, anteiso-C17) + Glycerol 3-phosphate => CMP + proton + Phosphatidylglycerophosphate (14-methyl-hexadecanoyl, anteiso-C17)  (cytosol)
   Genes: ERR2230145.contigs.RAST.CDS.1287 or ERR2230145.contigs.RAST.CDS.1310

58. anteisoheptadecanoyl-Phosphatidylglycerophosphate phosphohydrolase (PGPPAI17), EC 3.1.3.27
   Water + Phosphatidylglycerophosphate (14-methyl-hexadecanoyl, anteiso-C17) => Phosphatidylglycerol (14-methyl-hexadecanoyl, anteiso-C17) + hydrogenphosphate  (cytosol)

59. anteisoheptadecanoyl-CDPdiacylglycerol-serine O-phosphatidyltransferase (PSSAAI17), EC 2.7.8.8
   CDP-1,2-dianteisoheptadecanoylglycerol (14-methyl-hexadecanoyl, anteiso-C17) + L-serine => CMP + proton + Phosphatidylserine (14-methyl-hexadecanoyl, anteiso-C17)  (cytosol)

60. anteisoheptadecanoyl-phosphatidylserine decarboxylase (PSDAI17), EC 4.1.1.65
   proton + Phosphatidylserine (14-methyl-hexadecanoyl, anteiso-C17) => Carbon dioxide + Phosphatidylethanolamine (14-methyl-hexadecanoyl, anteiso-C17)  (cytosol)

61. isotetradecanoyl-glycerol-3-phosphate O-acyltransferase (G3PATI14), EC 2.3.1.15
   Glycerol 3-phosphate + proton + fa1coa,Iso-C14:0 CoA Isotetradecanoyl-CoA => 1-isotetradecanoyl-sn-glycerol 3-phosphate (12-methyl-tridecanoyl, iso-C14) + Coenzyme A  (cytosol)
   Genes: ERR2230145.contigs.RAST.CDS.1324 and ERR2230145.contigs.RAST.CDS.284

62. isotetradecanoyl-1-acylglycerol-3-phosphate O-acyltransferase (ACOAAGPATI14), EC 2.3.1.51
   1-isotetradecanoyl-sn-glycerol 3-phosphate (12-methyl-tridecanoyl, iso-C14) + fa1coa,Iso-C14:0 CoA Isotetradecanoyl-CoA => Coenzyme A + proton + 1,2-diisotetradecanoyl-sn-glycerol 3-phosphate (12-methyl-tridecanoyl, iso-C14)  (cytosol)
   Genes: ERR2230145.contigs.RAST.CDS.1328

63. isotetradecanoyl-phosphatidate cytidylyltransferase (DASYNI14), EC 2.7.7.41
   CTP + proton + 1,2-diisotetradecanoyl-sn-glycerol 3-phosphate (12-methyl-tridecanoyl, iso-C14) => CDP-1,2-diisotetradecanoylglycerol (12-methyl-tridecanoyl, iso-C14) + Diphosphate  (cytosol)
   Genes: ERR2230145.contigs.RAST.CDS.1178

64. isotetradecanoyl-CDPdiacylglycerolsn-glycerol-3-phosphate 3-phosphatidyltransferase (PGSAI14), EC 2.7.8.5
   CDP-1,2-diisotetradecanoylglycerol (12-methyl-tridecanoyl, iso-C14) + Glycerol 3-phosphate => CMP + proton + Phosphatidylglycerophosphate (12-methyltridecanoyl, iso-C14)  (cytosol)
   Genes: ERR2230145.contigs.RAST.CDS.1287 or ERR2230145.contigs.RAST.CDS.1310

65. isopentadecanoyl-glycerol-3-phosphate O-acyltransferase (G3PATI15), EC 2.3.1.15
   Glycerol 3-phosphate + proton + fa3coa,Iso-C15:0 CoA Isopentadecanoyl-CoA => 1-isopentadecanoyl-sn-glycerol 3-phosphate (13-methyl-tetradecanoyl, iso-C15) + Coenzyme A  (cytosol)
   Genes: ERR2230145.contigs.RAST.CDS.1324 and ERR2230145.contigs.RAST.CDS.284

66. isopentadecanoyl-1-acylglycerol-3-phosphate O-acyltransferase (ACOAAGPATI15), EC 2.3.1.51
   1-isopentadecanoyl-sn-glycerol 3-phosphate (13-methyl-tetradecanoyl, iso-C15) + fa3coa,Iso-C15:0 CoA Isopentadecanoyl-CoA => Coenzyme A + proton + 1,2-diisopentadecanoyl-sn-glycerol 3-phosphate (13-methyl-tetradecanoyl, iso-C15)  (cytosol)
   Genes: ERR2230145.contigs.RAST.CDS.1328

67. isopentadecanoyl-phosphatidate cytidylyltransferase (DASYNI15), EC 2.7.7.41
   CTP + proton + 1,2-diisopentadecanoyl-sn-glycerol 3-phosphate (13-methyl-tetradecanoyl, iso-C15) => CDP-1,2-diisopentadecanoylglycerol (13-methyl-tetradecanoyl, iso-C15) + Diphosphate  (cytosol)
   Genes: ERR2230145.contigs.RAST.CDS.1178

68. isopentadecanoyl-CDPdiacylglycerolsn-glycerol-3-phosphate 3-phosphatidyltransferase (PGSAI15), EC 2.7.8.5
   CDP-1,2-diisopentadecanoylglycerol (13-methyl-tetradecanoyl, iso-C15) + Glycerol 3-phosphate => CMP + proton + Phosphatidylglycerophosphate (13-methyltetradecanoyl, iso-C15)  (cytosol)
   Genes: ERR2230145.contigs.RAST.CDS.1287 or ERR2230145.contigs.RAST.CDS.1310

69. isohexadecanoyl-glycerol-3-phosphate O-acyltransferase (G3PATI16), EC 2.3.1.15
   Glycerol 3-phosphate + proton + fa6coa,Iso-C16:0 CoA Isohexadecanoyl-CoA => 1-isohexadecanoyl-sn-glycerol 3-phosphate (14-methyl-pentadecanoyl, iso-C16) + Coenzyme A  (cytosol)
   Genes: ERR2230145.contigs.RAST.CDS.284 and ERR2230145.contigs.RAST.CDS.1324

70. isohexadecanoyl-1-acylglycerol-3-phosphate O-acyltransferase (ACOAAGPATI16), EC 2.3.1.51
   1-isohexadecanoyl-sn-glycerol 3-phosphate (14-methyl-pentadecanoyl, iso-C16) + fa6coa,Iso-C16:0 CoA Isohexadecanoyl-CoA => Coenzyme A + proton + 1,2-diisohexadecanoyl-sn-glycerol 3-phosphate (14-methyl-pentadecanoyl, iso-C16)  (cytosol)
   Genes: ERR2230145.contigs.RAST.CDS.1328

71. isohexadecanoyl-phosphatidate cytidylyltransferase (DASYNI16), EC 2.7.7.41
   CTP + proton + 1,2-diisohexadecanoyl-sn-glycerol 3-phosphate (14-methyl-pentadecanoyl, iso-C16) => CDP-1,2-diisohexadecanoylglycerol (14-methyl-pentadecanoyl, iso-C16) + Diphosphate  (cytosol)
   Genes: ERR2230145.contigs.RAST.CDS.1178

72. isohexadecanoyl-CDPdiacylglycerolsn-glycerol-3-phosphate 3-phosphatidyltransferase (PGSAI16), EC 2.7.8.5
   CDP-1,2-diisohexadecanoylglycerol (14-methyl-pentadecanoyl, iso-C16) + Glycerol 3-phosphate => CMP + proton + Phosphatidylglycerophosphate (14-methylpentadecanoyl, iso-C16)  (cytosol)
   Genes: ERR2230145.contigs.RAST.CDS.1310 or ERR2230145.contigs.RAST.CDS.1287

73. isoheptadecanoyl-glycerol-3-phosphate O-acyltransferase (G3PATI17), EC 2.3.1.15
   Glycerol 3-phosphate + fa11coa, Iso-C17:0 CoA Isoheptadecanoyl-CoA => 1-isoheptadecanoyl-sn-glycerol 3-phosphate (15-methyl-hexadecanoyl, iso-C17) + Coenzyme A  (cytosol)
   Genes: ERR2230145.contigs.RAST.CDS.284 and ERR2230145.contigs.RAST.CDS.1324

74. isoheptadecanoyl-1-acylglycerol-3-phosphate O-acyltransferase (ACOAAGPATI17), EC 2.3.1.51
   1-isoheptadecanoyl-sn-glycerol 3-phosphate (15-methyl-hexadecanoyl, iso-C17) + fa11coa, Iso-C17:0 CoA Isoheptadecanoyl-CoA => Coenzyme A + 1,2-diisoheptadecanoyl-sn-glycerol 3-phosphate (15-methyl-hexadecanoyl, iso-C17)  (cytosol)
   Genes: ERR2230145.contigs.RAST.CDS.1328

75. isoheptadecanoyl-phosphatidate cytidylyltransferase (DASYNI17), EC 2.7.7.41
   CTP + proton + 1,2-diisoheptadecanoyl-sn-glycerol 3-phosphate (15-methyl-hexadecanoyl, iso-C17) => CDP-1,2-diisoheptadecanoylglycerol (15-methyl-hexadecanoyl, iso-C17) + Diphosphate  (cytosol)
   Genes: ERR2230145.contigs.RAST.CDS.1178

76. isoheptadecanoyl-CDPdiacylglycerolsn-glycerol-3-phosphate 3-phosphatidyltransferase (PGSAI17), EC 2.7.8.5
   CDP-1,2-diisoheptadecanoylglycerol (15-methyl-hexadecanoyl, iso-C17) + Glycerol 3-phosphate => CMP + proton + Phosphatidylglycerophosphate (15-methyl-hexadecanoyl, iso-C17)  (cytosol)
   Genes: ERR2230145.contigs.RAST.CDS.1310 or ERR2230145.contigs.RAST.CDS.1287

77. isoheptadecanoyl-Phosphatidylglycerophosphate phosphohydrolase (PGPPI17), EC 3.1.3.27
   Water + Phosphatidylglycerophosphate (15-methyl-hexadecanoyl, iso-C17) => Phosphatidylglycerol (15-methyl-hexadecanoyl, iso-C17) + hydrogenphosphate  (cytosol)

78. isoheptadecanoyl-CDPdiacylglycerol-serine O-phosphatidyltransferase (PSSAI17), EC 2.7.8.8
   CDP-1,2-diisoheptadecanoylglycerol (15-methyl-hexadecanoyl, iso-C17) + L-serine => CMP + proton + Phosphatidylserine (15-methyl-hexadecanoyl, iso-C17)  (cytosol)

79. isoheptadecanoyl-phosphatidylserine decarboxylase (PSDI17), EC 4.1.1.65
   proton + Phosphatidylserine (15-methyl-hexadecanoyl, iso-C17) => Carbon dioxide + Phosphatidylethanolamine (15-methyl-hexadecanoyl, iso-C17)  (cytosol)

80. glycerol-3-phosphate cytidylyltransferase (G3PCT), EC 2.7.7.39
   CTP + Glycerol 3-phosphate + proton => CDPglycerol + Diphosphate  (cytosol)
   Genes: ERR2230145.contigs.RAST.CDS.1119

81. Glycerol-3-Phosphate Dehydrogenase (NAD) (G3PD1), EC 1.1.1.94
   Glycerol 3-phosphate + Nicotinamide adenine dinucleotide <=> Dihydroxyacetone phosphate + proton + Nicotinamide adenine dinucleotide - reduced  (cytosol)
   Genes: ERR2230145.contigs.RAST.CDS.1323

82. glycerol-3-phosphate dehydrogenase (NADP) (G3PD2), EC 1.1.1.94
   Glycerol 3-phosphate + Nicotinamide adenine dinucleotide phosphate => Dihydroxyacetone phosphate + proton + Nicotinamide adenine dinucleotide phosphate - reduced  (cytosol)
   Genes: ERR2230145.contigs.RAST.CDS.1323

83. Phosphatidylserine syntase (n-C18:0) (PSSA180), EC 2.7.8.8
   CDP-1,2-dioctadecanoylglycerol + L-serine => CMP + proton + phosphatidylserine (dioctadecanoyl, n-C18:0)  (cytosol)

84. Phosphatidylserine decarboxylase (n-C18:0) (PSD180), EC 4.1.1.65
   proton + phosphatidylserine (dioctadecanoyl, n-C18:0) => Carbon dioxide + phosphatidylethanolamine (dioctadecanoyl, n-C18:0)  (cytosol)

85. apolipoprotein N acyl transferase (APAT), EC 2.3.1.-
   Acetyl-CoA + Water + 2,3,4,5-Tetrahydrodipicolinate <=> N Acetyl L 2 amino 6 oxopimelate + Coenzyme A  (cytosol)
   Genes: ERR2230145.contigs.RAST.CDS.426

86. diacylglycerol kinase (n-C12:0) (DAGK120), EC 2.7.1.107
   1,2-Diacyl-sn-glycerol (didodecanoyl, n-C12:0) + ATP => ADP + proton + 1,2-didodecanoyl-sn-glycerol 3-phosphate  (cytosol)
   Genes: ERR2230145.contigs.RAST.CDS.1276

87. diacylglycerol kinase (n-C14:0) (DAGK140), EC 2.7.1.107
   1,2-Diacyl-sn-glycerol (ditetradecanoyl, n-C14:0) + ATP => ADP + proton + 1,2-ditetradecanoyl-sn-glycerol 3-phosphate  (cytosol)
   Genes: ERR2230145.contigs.RAST.CDS.1276

88. diacylglycerol kinase (n-C14:1) (DAGK141), EC 2.7.1.107
   1,2-Diacyl-sn-glycerol (ditetradec-7-enoyl, n-C14:1) + ATP => ADP + proton + 1,2-ditetradec-7-enoyl-sn-glycerol 3-phosphate  (cytosol)
   Genes: ERR2230145.contigs.RAST.CDS.1276

89. diacylglycerol kinase (n-C16:0) (DAGK160), EC 2.7.1.107
   1,2-Diacyl-sn-glycerol (dihexadecanoyl, n-C16:0) + ATP => ADP + proton + 1,2-dihexadecanoyl-sn-glycerol 3-phosphate  (cytosol)
   Genes: ERR2230145.contigs.RAST.CDS.1276

90. diacylglycerol kinase (n-C16:1) (DAGK161), EC 2.7.1.107
   1,2-Diacyl-sn-glycerol (dihexadec-9-enoyl, n-C16:1) + ATP => ADP + proton + 1,2-dihexadec-9-enoyl-sn-glycerol 3-phosphate  (cytosol)
   Genes: ERR2230145.contigs.RAST.CDS.1276

91. diacylglycerol kinase (n-C18:0) (DAGK180), EC 2.7.1.107
   1,2-Diacyl-sn-glycerol (dioctadecanoyl, n-C18:0) + ATP => ADP + proton + 1,2-dioctadecanoyl-sn-glycerol 3-phosphate  (cytosol)
   Genes: ERR2230145.contigs.RAST.CDS.1276

92. diacylglycerol kinase (n-C18:1) (DAGK181), EC 2.7.1.107
   1,2-Diacyl-sn-glycerol (dioctadec-11-enoyl, n-C18:1) + ATP => ADP + proton + 1,2-dioctadec-11-enoyl-sn-glycerol 3-phosphate  (cytosol)
   Genes: ERR2230145.contigs.RAST.CDS.1276

93. anteisoheptadecanoyl-Diacylglycerol kinase (IAHDGK), EC 2.7.1.107
   1,2-Dianteisoheptadecanoyl-sn-glycerol + ATP => ADP + proton + 1,2-dianteisoheptadecanoyl-sn-glycerol 3-phosphate (14-methyl-hexadecanoyl, anteiso-C17)  (cytosol)
   Genes: ERR2230145.contigs.RAST.CDS.1276

94. anteisopentadecanoyl-Diacylglycerol kinase (IAPDGK), EC 2.7.1.107
   1,2-Dianteisopentadecanoyl-sn-glycerol + ATP => ADP + proton + 1,2-dianteisopentadecanoyl-sn-glycerol 3-phosphate (12-methyl-tetradecanoyl, anteiso-C15)  (cytosol)
   Genes: ERR2230145.contigs.RAST.CDS.1276

95. isoheptadecanoyl-Diacylglycerol kinase (IHDGK), EC 2.7.1.107
   1,2-Diisoheptadecanoyl-sn-glycerol + ATP => ADP + proton + 1,2-diisoheptadecanoyl-sn-glycerol 3-phosphate (15-methyl-hexadecanoyl, iso-C17)  (cytosol)
   Genes: ERR2230145.contigs.RAST.CDS.1276

96. isohexadecanoyl-Diacylglycerol kinase (IHXDGK), EC 2.7.1.107
   1,2-Diisohexadecanoyl-sn-glycerol + ATP => ADP + proton + 1,2-diisohexadecanoyl-sn-glycerol 3-phosphate (14-methyl-pentadecanoyl, iso-C16)  (cytosol)
   Genes: ERR2230145.contigs.RAST.CDS.1276

97. isopentadecanoyl-Diacylglycerol kinase (IPDGK), EC 2.7.1.107
   1,2-Diisopentadecanoyl-sn-glycerol + ATP => ADP + proton + 1,2-diisopentadecanoyl-sn-glycerol 3-phosphate (13-methyl-tetradecanoyl, iso-C15)  (cytosol)
   Genes: ERR2230145.contigs.RAST.CDS.1276

98. isotetradecanoyl-Diacylglycerol kinase (ITDGK), EC 2.7.1.107
   1,2-Diisotetradecanoyl-sn-glycerol + ATP => ADP + proton + 1,2-diisotetradecanoyl-sn-glycerol 3-phosphate (12-methyl-tridecanoyl, iso-C14)  (cytosol)
   Genes: ERR2230145.contigs.RAST.CDS.1276

Genes: ERR2230145.contigs.RAST.CDS.1809, ERR2230145.contigs.RAST.CDS.1328, ERR2230145.contigs.RAST.CDS.426, ERR2230145.contigs.RAST.CDS.1276, ERR2230145.contigs.RAST.CDS.1178, ERR2230145.contigs.RAST.CDS.284, ERR2230145.contigs.RAST.CDS.1324, ERR2230145.contigs.RAST.CDS.1119, ERR2230145.contigs.RAST.CDS.1323, ERR2230145.contigs.RAST.CDS.1920, ERR2230145.contigs.RAST.CDS.844, ERR2230145.contigs.RAST.CDS.845, ERR2230145.contigs.RAST.CDS.1472, ERR2230145.contigs.RAST.CDS.1287, ERR2230145.contigs.RAST.CDS.1310